Ergosterol biosynthesis in Hanseniaspora guilliermondii

Class: Steroid metabolism. Proteins placed by automatic annotation (unreviewed entries).

Sub-pathway: ergosterol from zymosterol
Step 1 of 5: sterol 24-C-methyltransferase (EC 2.1.1.41). Genes: HGUI_01365 (A0A1L0CK19)
  zymosterol + S-adenosyl-L-methionine = fecosterol + S-adenosyl-L-homocysteine + H(+) [RHEA:21128]

Not placed at a step:
Other members. Genes: HGUI_02295 (A0A1L0CYX0)
